EMBL GEMs Bacillus alkalitelluris DSM 16976: Amino acids and related molecules
Organism: Bacillus alkalitelluris DSM 16976
26 reactions and 24 genes.
The model file names no subsystems; reactions are grouped by the subsystem or pathway that their identifiers have in BiGG, VMH, KEGG or MetaCyc, so a group may be only a fragment of its pathway.

1. Acetylornithine deacetylase, EC 3.5.1.14, 3.5.1.16
   N2-Acetyl-L-ornithine + H2O -> Acetate + L Ornithine  (cytosol)
   Genes: WP_078543675.1

2. N6 acetyl LL 2 6 diaminoheptanedioate amidohydrolase
   H2O + N6 Acetyl LL 2 6 diaminopimelate <-> LL-2,6-Diaminoheptanedioate + Acetate  (cytosol)
   Genes: WP_078547430.1

3. Ornithine carbamoyltransferase, EC 2.1.3.3
   Carbamoyl phosphate + L Ornithine <-> L-Citrulline + H+ + Phosphate  (cytosol)
   Genes: WP_078548134.1

4. Ornithine transaminase, EC 2.6.1.13
   2-Oxoglutarate + L Ornithine -> L-Glutamate + L-Glutamate 5-semialdehyde  (cytosol)
   Genes: WP_078548208.1

5. Acetyl L L diaminopimelate aminotransferase
   L-Glutamate + N Acetyl L 2 amino 6 oxopimelate -> 2-Oxoglutarate + N6 Acetyl LL 2 6 diaminopimelate  (cytosol)
   Genes: WP_078547485.1

6. Histidinol phosphate transaminase, EC 2.6.1.9
   L-Glutamate + 3-(Imidazol-4-yl)-2-oxopropyl phosphate -> 2-Oxoglutarate + H+ + L-Histidinol phosphate  (cytosol)
   Genes: WP_078543942.1 or WP_078546091.1

7. Ornithine transacetylase, EC 2.3.1.35
   N2-Acetyl-L-ornithine + L-Glutamate <-> N-Acetyl-L-glutamate + L Ornithine  (cytosol)
   Genes: WP_078548143.1

8. Tetrahydrodipicolinate acetyltransferase, EC 2.3.1.-, 2.3.1.89
   Acetyl-CoA + H2O + 2,3,4,5-Tetrahydrodipicolinate -> CoA + N Acetyl L 2 amino 6 oxopimelate  (cytosol)
   Genes: WP_078547432.1

9. Arginase, EC 3.5.3.1
   L-Arginine + H2O -> Urea + L Ornithine  (cytosol)
   Genes: WP_078543107.1

10. D alanyl aminopeptidase, EC 3.4.13.22
   D-Alanyl-D-alanine + H2O -> 2 D-Alanine  (extracellular space)
   Genes: WP_078547656.1

11. Dihydroxy acid dehydratase  2 3 dihydroxy 3 methylpentanoate
   (R)-2,3-Dihydroxy-3-methylpentanoate -> H2O + R 2 Oxo 3 methylpentanoate  (cytosol)
   Genes: WP_078544445.1

12. Isoleucine dehydrogenase, EC 1.4.1.20, 1.4.1.9
   H2O + L-Isoleucine + NAD+ <-> H+ + NADH + Ammonium + R 2 Oxo 3 methylpentanoate  (cytosol)
   Genes: WP_078545858.1

13. 3 hydroxyisobutyrate dehydrogenase
   NAD+ + 3-Hydroxy-2-methylpropanoate -> H+ + NADH + 2R 2 Methyl 3 oxopropanoate  (cytosol)

14. Imidazole glycerol 3 phosphate synthase, EC 2.4.2.-, 4.1.3.-, 4.3.2.
   L-Glutamine + 5-[(5-phospho-1-deoxyribulos-1-ylamino)methylideneamino]-1-(5-phosphoribosyl)imidazole-4-carboxamide -> 5-Amino-1-(5-Phospho-D-ribosyl)imidazole-4-carboxamide + D-erythro-1-(Imidazol-4-yl)glycerol 3-phosphate + L-Glutamate + 2 H+  (cytosol)
   Genes: WP_078543945.1

15. Imidazoleglycerol phosphate dehydratase, EC 4.2.1.19
   D-erythro-1-(Imidazol-4-yl)glycerol 3-phosphate + H+ -> H2O + 3-(Imidazol-4-yl)-2-oxopropyl phosphate  (cytosol)
   Genes: WP_078543940.1

16. Imidazolonepropionase, EC 3.5.2, 3.5.2.7
   H2O + 4-Imidazolone-5-propanoate -> N-Formimidoyl-L-glutamate  (cytosol)
   Genes: WP_078549926.1

17. Formimidoylglutamase, EC 3.5.3.8
   H2O + N-Formimidoyl-L-glutamate -> L-Glutamate + Formamide  (cytosol)
   Genes: WP_078549925.1

18. Methylmalonate semialdehyde dehydrogenase  acylating
   CoA + NAD+ + S Methylmalonate semialdehyde -> CO2 + NADH + Propanoyl-CoA  (cytosol)
   Genes: WP_078546535.1

19. Phosphoribosyl AMP cyclohydrolase, EC 3.5.4.19
   H+ + H2O + 1-(5-Phosphoribosyl)-AMP -> 1-(5-Phosphoribosyl)-5-[(5-phosphoribosylamino)methylideneamino]imidazole-4-carboxamide  (cytosol)
   Genes: WP_078543946.1

20. O succinylhomoserine lyase  methanethiol, EC 4.2.99.9
   O-Succinyl-L-homoserine + Methanethiol -> H+ + L-Methionine + Succinate  (cytosol)
   Genes: WP_078547993.1

21. L methionine R oxide  H2O2
   Hydrogen peroxide + L-Methionine -> H2O + L methionine R oxide  (cytosol)
   Genes: WP_078547686.1

22. L methionine R oxide reductase  trdrd
   Reduced thioredoxin + L methionine R oxide -> H2O + L-Methionine + Oxidized thioredoxin  (cytosol)
   Genes: WP_078547686.1

23. L methionine S oxide reductase  H2O2
   Hydrogen peroxide + L-Methionine -> H2O + L Methionine S oxide  (cytosol)
   Genes: WP_078546315.1

24. L methionine S oxide reductase  trdrd, EC 1.8.4.13, 1.8.4.14
   Reduced thioredoxin + L Methionine S oxide -> H2O + L-Methionine + Oxidized thioredoxin  (cytosol)
   Genes: WP_078546315.1

25. Tryptophanase  L cysteine, EC 4.4.1.1, 4.4.1.28, 4.4.1.8
   L-Cysteine + H2O -> H+ + Hydrogen sulfide + Ammonium + Pyruvate  (cytosol)
   Genes: WP_078550404.1

26. 2 keto 4 methylthiobutyrate transamination
   L-Aspartate + 2-keto-4-methylthiobutyrate -> L-Methionine + Oxaloacetate  (cytosol)
   Genes: WP_078547931.1